TCA cycle in Desulforapulum autotrophicum HRM2

Genome GCF_000020365.1 (Thermodesulfobacteriota); 11 of 16 orthologous groups present.

- GltA, Citrate synthase (COG0372; EC 2.3.3.16): HRM2_RS01325 (WP_012662642.1, 431 aa), HRM2_RS18990 (WP_015905654.1, 430 aa), HRM2_RS20255 (WP_015905895.1, 394 aa)
  oxaloacetate + acetyl-CoA + H2O = citrate + CoA + H(+)
- AcnA, Aconitase A (COG1048; EC 4.2.1.3): HRM2_RS05230 (WP_015902962.1, 882 aa)
  citrate = D-threo-isocitrate
- Icd, Isocitrate dehydrogenase (COG0538; EC 1.1.1.42): HRM2_RS09215 (WP_015903736.1, 410 aa), HRM2_RS20245 (WP_015905893.1, 409 aa)
  D-threo-isocitrate + NADP(+) = 2-oxoglutarate + CO2 + NADPH
- LeuB, Isocitrate dehydrogenase (COG0473; EC 1.1.1.42): HRM2_RS02185 (WP_012662807.1, 358 aa)
  D-threo-isocitrate + NADP(+) = 2-oxoglutarate + CO2 + NADPH
- SucD, Succinyl-CoA synthetase, alpha subunit (COG0074; EC 6.2.1.5): HRM2_RS16010 (WP_015905085.1, 289 aa)
  succinate + ATP + CoA = succinyl-CoA + ADP + phosphate
- SucC, Succinyl-CoA synthetase, beta subunit (COG0045; EC 6.2.1.5): HRM2_RS16015 (WP_015905086.1, 385 aa)
  succinate + ATP + CoA = succinyl-CoA + ADP + phosphate
- SdhA, Succinate dehydrogenase, flavoprotein subunit (COG1053; EC 1.3.5.1): HRM2_RS00445 (WP_012662467.1, 586 aa), HRM2_RS00560 (WP_232364155.1, 579 aa), HRM2_RS02225 (WP_012662815.1, 653 aa), HRM2_RS07425 (WP_015903386.1, 580 aa), HRM2_RS16000 (WP_015905083.1, 656 aa), HRM2_RS16875 (WP_015905253.1, 613 aa)
  a quinone + succinate = fumarate + a quinol
- SdhB/FrdB, Succinate dehydrogenase, Fe-S protein subunit (COG0479; EC 1.3.5.1): HRM2_RS15995 (WP_015905082.1, 244 aa)
  a quinone + succinate = fumarate + a quinol
- TtdA, Fumarate hydratase class I, N-terminal domain (COG1951; EC 4.2.1.2): HRM2_RS15990 (WP_015905081.1, 536 aa)
  (S)-malate = fumarate + H2O
- FumA, Fumarate hydratase class I, C-terminal domain (COG1838; EC 4.2.1.2): HRM2_RS15990 (WP_015905081.1, 536 aa)
  (S)-malate = fumarate + H2O
- FumC, Fumarase hydratase, class II (COG0114; EC 4.2.1.2): HRM2_RS05080 (WP_015902932.1, 449 aa)
  (S)-malate = fumarate + H2O
Not found in this genome: AcnB (COG1049), IcdM (COG2838), SucA (COG0567), Mdh (COG0039), AllD (COG2055)
